# Glyoxylate and dicarboxylate metabolism - Fusobacterium nucleatum subsp. nucleatum ATCC 25586
KEGG pathway fnu00630
Organism: Fusobacterium nucleatum subsp. nucleatum ATCC 25586 (Prokaryotes > Bacteria > Fusobacteriota > Fusobacterium)
Genes are placed on KEGG's reference pathway by orthology. The organism may not use every step.
Class: Metabolism > Carbohydrate metabolism

## Reactions
Acetyl-CoA => Acetoacetyl-CoA. 2 Acetyl-CoA <=> CoA + Acetoacetyl-CoA (R00238, EC 2.3.1.9). Catalysed by acetyl-CoA C-acetyltransferase: FN0495.
(R)-3-Hydroxybutanoyl-CoA => Crotonoyl-CoA. (R)-3-Hydroxybutanoyl-CoA <=> Crotonoyl-CoA + H2O (R03027, EC 4.2.1.55). Catalysed by 3-hydroxybutyryl-CoA dehydratase: FN0816.
L-Glutamate => L-threo-3-Methylaspartate. L-threo-3-Methylaspartate <=> L-Glutamate (R00262, EC 5.4.99.1). Catalysed by methylaspartate mutase sigma subunit: FN1853; methylaspartate mutase epsilon subunit: FN1855.
